A KEGG organism pathway
Organism: Tachysurus fulvidraco (yellow catfish) (Eukaryotes > Animals > Fishes > Siluriformes)
Genes are placed on KEGG's reference pathway by orthology. The organism may not use every step.

[Reaction sequence 1 (genes listed for only part of it)]
1) [Protein]-L-serine + UDP-N-acetyl-D-galactosamine => Tn antigen. UDP-N-acetyl-D-galactosamine + [Protein]-L-serine <=> UDP + Tn antigen (R05907, EC 2.4.1.41). Catalysed by polypeptide N-acetylgalactosaminyltransferase: 113635756, 113635758, 113635763, galnt18a (113635948), 113636000, galnt17 (113636455), galnt14 (113637406), galnt6 (113641670), galnt2 (113642421), galnt18b (113646690), galnt3 (113654446), galnt13 (113654620), galnt11 (113656636), galnt10 (113657229), galnt9 (113657507), galnt1 (113659332), galnt16 (113659840), 113660851, galnt4 (113661422), galnt12 (113661424), galnt7 (113663118), galntl6 (113663337).
2) Tn antigen => Thomsen-Friedenreich antigen. UDP-D-galactose + Tn antigen <=> UDP + Thomsen-Friedenreich antigen (R05908, EC 2.4.1.122). Catalysed by glycoprotein-N-acetylgalactosamine 3-beta-galactosyltransferase: c1galt1la (113658249), c1galt1lb (113660526); C1GALT1-specific chaperone 1: c1galt1c1 (113635842).
3) Thomsen-Friedenreich antigen => (Gal)1 (GalNAc)1 (GlcNAc)1 (Ser/Thr)1. UDP-N-acetyl-D-glucosamine + Thomsen-Friedenreich antigen <=> UDP + G00025 (R05912, EC 2.4.1.102). Catalysed by beta-1,3-galactosyl-O-glycosyl-glycoprotein beta-1,6-N-acetylglucosaminyltransferase: 113645913, 113656276, 113657001; N-acetylglucosaminyltransferase 3, mucin type: gcnt3 (113659921); beta-1,6-N-acetylglucosaminyltransferase 4: gcnt4a (113642258).
4) From the product of step 1: Tn antigen => (GalNAc)1 (GlcNAc)1 (Ser/Thr)1. Reaction R05909. No gene is listed for this step.
5) (GalNAc)1 (GlcNAc)1 (Ser/Thr)1 => (GalNAc)1 (GlcNAc)2 (Ser/Thr)1. UDP-N-acetyl-D-glucosamine + G00028 <=> UDP + G00029 (R05915, EC 2.4.1.148). Catalysed by N-acetylglucosaminyltransferase 3, mucin type: gcnt3.
6) From the product of step 1: Tn antigen => (GalNAc)1 (GlcNAc)1 (Ser/Thr)1. UDP-N-acetyl-D-glucosamine + Tn antigen <=> UDP + G00031 (R05910, EC 2.4.1.102). Catalysed by beta-1,3-galactosyl-O-glycosyl-glycoprotein beta-1,6-N-acetylglucosaminyltransferase: 113645913, 113656276, 113657001.

[Further reactions]
Tn antigen => Sialyl-Tn antigen. CMP-N-acetylneuraminate + Tn antigen <=> CMP + Sialyl-Tn antigen (R05911, EC 2.4.3.3). Catalysed by alpha-N-acetylgalactosaminide alpha-2,6-sialyltransferase (sialyltransferase 7A): 113640966, 125145288.
Thomsen-Friedenreich antigen => Sialyl T antigen. CMP-N-acetylneuraminate + Thomsen-Friedenreich antigen <=> CMP + Sialyl T antigen (R05913, EC 2.4.3.4). Catalysed by beta-galactoside alpha-2,3-sialyltransferase (sialyltransferase 4A): 113656608; beta-galactoside alpha-2,3-sialyltransferase (sialyltransferase 4B): st3gal2 (113652476).
Sialyl T antigen => (Gal)1 (GalNAc)1 (Neu5Ac)2 (Ser/Thr)1. CMP-N-acetylneuraminate + Sialyl T antigen <=> CMP + G00027 (R05914, EC 2.4.3.3, 2.4.3.7). Catalysed by N-acetylgalactosaminide alpha-2,6-sialyltransferase (sialyltransferase 7C): st6galnac3 (113649124); N-acetylgalactosaminide alpha-2,6-sialyltransferase (sialyltransferase 7D): st6galnac4 (113664034); alpha-N-acetylgalactosaminide alpha-2,6-sialyltransferase (sialyltransferase 7A): 113640966, 125145288; alpha-N-acetylgalactosaminide alpha-2,6-sialyltransferase (sialyltransferase 7B): 113653493, 113653503.
Thomsen-Friedenreich antigen => (Gal)1 (GalNAc)1 (Neu5Ac)1 (Ser/Thr)1. CMP-N-acetylneuraminate + Thomsen-Friedenreich antigen <=> CMP + G10794 (R12704, EC 2.4.3.3). Catalysed by alpha-N-acetylgalactosaminide alpha-2,6-sialyltransferase (sialyltransferase 7A): 113640966, 125145288; alpha-N-acetylgalactosaminide alpha-2,6-sialyltransferase (sialyltransferase 7B): 113653493, 113653503.
Thomsen-Friedenreich antigen => (Gal)1 (GalNAc)1 (GlcNAc)1 (Ser/Thr)1. UDP-N-acetyl-D-glucosamine + Thomsen-Friedenreich antigen <=> UDP + G13153 (R12705). Catalysed by beta-1,3-N-acetylglucosaminyltransferase 3: 113634256, 113634260, 113642616, 113642617, 113642618, 113642619, 113642620, 125146324.
(GalNAc)1 (GlcNAc)1 (Ser/Thr)1 => (Gal)1 (GalNAc)1 (GlcNAc)1 (Ser/Thr)1. UDP-D-galactose + G00031 <=> UDP + G00032 (R07628, EC 2.4.1.-). Catalysed by beta-1,4-galactosyltransferase 5: b4galt5 (113649366).

This pathway is Mucin type O-glycan biosynthesis - Tachysurus fulvidraco (yellow catfish).
KEGG pathway tfd00512
Class: Metabolism > Glycan biosynthesis and metabolism
